One subsystem of Gut microbiome atlas model msp_1407, a genome-scale metabolic model of unclassified Lachnospiraceae (metagenomic species pangenome msp_1407): 9 reactions.
The model file names no subsystems; reactions are grouped by the subsystem or pathway that their identifiers have in BiGG, VMH, KEGG or MetaCyc, so a group may be only a fragment of its pathway.

reaction | equation | compartment | EC | gene rule | PMID
5,10-methylenetetrahydrofolate:NADP+ oxidoreductase | NADP + 5-10-Methylenetetrahydrofolate <-> NADPH + 5-10-Methenyltetrahydrofolate | cytosol | 1.5.1.5 | - | -
5,10-Methenyltetrahydrofolate 5-hydrolase(decyclizing) | H2O + 5-10-Methenyltetrahydrofolate <-> H+ + 10-Formyltetrahydrofolate | cytosol | 3.5.4.9, 6.3.4.3 | - | -
10-Formyltetrahydrofolate:L-methionyl-tRNA N-formyltransferase | 10-Formyltetrahydrofolate + L-Methionyl-tRNA -> H+ + Tetrahydrofolate + N-Formylmethionyl-tRNA | cytosol | 2.1.2.9 | - | -
Formate:tetrahydrofolate ligase (ADP-forming) | ATP + Formate + Tetrahydrofolate -> ADP + Phosphate + 10-Formyltetrahydrofolate | cytosol | 3.5.4.9, 6.3.4.3 | - | -
5,6,7,8-Tetrahydrofolate:NAD+ oxidoreductase | 2 NAD + Tetrahydrofolate <-> 2 NADH + 2 H+ + Folate | cytosol | 1.5.1.3 | - | -
rxn03005 | H2O + 5-10-Methenyltetrahydrofolate + GAR -> 2 H+ + Tetrahydrofolate + N-Formyl-GAR | cytosol | 2.1.2.2 | - | -
5-methyltetrahydrofolate:NADP+ oxidoreductase | NADPH + H+ + 5-10-Methylenetetrahydrofolate -> NADP + 5-Methyltetrahydrofolate | cytosol | 1.5.1.20, 1.7.99.5 | - | -
5-Formyltetrahydrofolate cyclo-ligase (ADP-forming) | ATP + 5-Formyltetrahydrofolate -> ADP + Phosphate + 5-10-Methenyltetrahydrofolate | cytosol | 6.3.3.2 | - | -
5-methyltetrahydrofolate:NAD+ oxidoreductase | NADH + H+ + 5-10-Methylenetetrahydrofolate -> NAD + 5-Methyltetrahydrofolate | cytosol | 1.5.1.20 | - | -

Subsystem: One carbon pool by folate